Organism: Robertkochia marina. Proteins placed by automatic annotation (unreviewed entries).

Member: alpha,alpha-trehalose-phosphate synthase (UDP-forming) (EC 2.4.1.15). Genes: E7Z59_06870 (A0A4S3LZP3)
  D-glucose 6-phosphate + UDP-alpha-D-glucose = alpha,alpha-trehalose 6-phosphate + UDP + H(+) [RHEA:18889]

Pathway: trehalose biosynthesis (glycan biosynthesis) in Robertkochia marina.
